Heparin biosynthesis in Chloebia gouldiae

Class: Glycan metabolism. Proteins placed by automatic annotation (unreviewed entries).

Member: [heparan sulfate]-glucosamine N-sulfotransferase (EC 2.8.2.8). Genes: DV515_00006863 (A0A3L8SJQ9)
  alpha-D-glucosaminyl-[heparan sulfate](n) + 3'-phosphoadenylyl sulfate = N-sulfo-alpha-D-glucosaminyl-[heparan sulfate](n) + adenosine 3',5'-bisphosphate + 2 H(+) [RHEA:21980]
Other members. Genes: DV515_00012633 (A0A3L8S4B3), DV515_00006062 (A0A3L8SM81)
